# Phytohormone action > signalling peptides > CRP (cysteine-rich-peptide) category > GASA/GAST-peptide activity > GASA-precursor polypeptide

Organism: Aegilops tauschii
Source: MapMan bin assignment (PLAZA 5.0)

Genes assigned to this bin (10):
- AET1Gv20651100
- AET1Gv20917700
- AET2Gv20382600
- AET2Gv20742800
- AET4Gv20161800
- AET5Gv20548000
- AET5Gv20922200
- AET6Gv20999700
- AET7Gv20522700
- AET7Gv21345800

Identifier: 11.10.2.1.1
Parent bin: Phytohormone action > signalling peptides > CRP (cysteine-rich-peptide) category > GASA/GAST-peptide activity
